# Alzheimer disease - Meriones unguiculatus (Mongolian gerbil)
KEGG pathway mun05010
Organism: Meriones unguiculatus (Mongolian gerbil) (Eukaryotes > Animals > Mammals > Rodents)
Genes are placed on KEGG's reference pathway by orthology. The organism may not use every step.
Class: Human Diseases > Neurodegenerative disease

Alzheimer disease (AD) is a chronic disorder that slowly destroys neurons and causes serious cognitive disability. AD is associated with senile plaques and neurofibrillary tangles (NFTs). Amyloid-beta (Abeta), a major component of senile plaques, has various pathological effects on cell and organelle function. To date genetic studies have revealed four genes that may be linked to autosomal dominant or familial early onset AD (FAD). These four genes include: amyloid precursor protein (APP), presenilin 1 (PS1), presenilin 2 (PS2) and apolipoprotein E (ApoE). All mutations associated with APP and PS proteins can lead to an increase in the production of Abeta peptides, specfically the more amyloidogenic form, Abeta42. It was proposed that Abeta form Ca2+ permeable pores and bind to and modulate multiple synaptic proteins, including NMDAR, mGluR5 and VGCC, leading to the overfilling of neurons with calcium ions. Consequently, cellular Ca2+ disruptions will lead to neuronal apoptosis, autophagy deficits, mitochondrial abnormality, defective neurotransmission, impaired synaptic plasticity and neurodegeneration in AD. FAD-linked PS1 mutation downregulates the unfolded protein response and leads to vulnerability to ER stress.

[Interactions and regulation (reference wiring, genes placed by orthology)]
* App binds Nae1 and Apbb1.
* App inhibits Gapdh/110550214 [GAPDH]/110556344 [GAPDH].
* Mapt inhibits ND1 group (ND1, ND2, ND3, ND4, ND4L, ND5, ND6, Ndufv1, Ndufv2, Ndufv3, Ndufa1, Ndufa2, Ndufa3, Coxfa4, Coxfa4l2, Ndufa5, Ndufa6, Ndufa7, Ndufa8, Ndufa9, Ndufa10, Ndufab1, Ndufa11, Ndufa12, Ndufa13, Ndufb1, Ndufb2, Ndufb3, Ndufb4, Ndufb5, Ndufb6, Ndufb7, Ndufb8, Ndufb9, Ndufb10, Ndufb11, Ndufs1, Ndufs2, Ndufs3, Ndufs4, Ndufs5, Ndufs6, Ndufs7, Ndufs8, Ndufc1, Ndufc2, 110554348 [NDUFV3], 110548267 [NDUFA1], 110560771 [NDUFA1], 110566751 [NDUFA3], 132649951 [NDUFA3], 110542118 [NDUFA5], 110554838 [NDUFAB1], 132646281 [NDUFB1], 132646755 [NDUFB1], 132652734 [NDUFB1], 110559628 [NDUFS6]).
* Manganese(2+) inhibits Sdha group (Sdha, Sdhb, Sdhc, Sdhd, 110565511 [SDHB]).
* Rtn3/Rtn4 inhibits Bace1/Bace2.
* Hg inhibits Mme.
* The complex of Apoe + Lpl activates Lrp1.
* Amyloid beta protein 40/Amyloid beta protein 42 activates Ppid.
* Amyloid beta protein 40/Amyloid beta protein 42 inhibits COX3 group (COX3, COX1, COX2, Cox7a2l, 110551144 [COX4], 110550097 [COX4], 110558544 [COX5A], 110545438 [COX5B], 110544616 [COX5B], 110553739 [COX6A], 110551006 [COX6B], 110561068 [COX6B], 110549789 [COX6C], 110563852 [COX6C], 110551767 [COX7A], 110562708 [COX7A], 110541909 [COX7B], 110541746 [COX7B], 110565114 [COX7B], 132647959 [COX7B], 110543482 [COX7B], 110540133 [COX7C], 110553885 [COX8], 110546301 [COX8], 110551609 [COX8], 110562020 [COX8]) and Hsd17b10.
* Ppid activates Vdac1 group (Vdac1, Vdac2, Vdac3, Slc25a4, Slc25a5, Slc25a31, Ppif).
* 110545164 [CYC] group (110545164 [CYC], 110555979 [CYC], 110563439 [CYC], 110559601 [CYC], 110549868 [CYC], 110552819 [CYC]) activates Casp9.
* Casp9 activates Casp3.
* Apaf1 activates Casp9.
* Amyloid beta protein 40/Amyloid beta protein 42 activates Fas/Tnfrsf1a, Chrm1 group (Chrm1, Chrm3, Chrm5, Grm5), Ager, Grin1 group (Grin1, Grin2a, Grin2c, Grin2d), Cacna1c group (Cacna1c, Cacna1d, Cacna1f, Cacna1s) and 110561495 [CHRNA7].
* Amyloid beta protein 40/Amyloid beta protein 42 indirectly activates Dkk2/Dkk1/Dkk4.
* Chrm1 group activates Gnaq.
* Gnaq activates Plcb1 group (Plcb1, Plcb3, Plcb2, 110563159 [PLCB]).
* Plcb1 group activates D-myo-Inositol 1,4,5-trisphosphate.
* D-myo-Inositol 1,4,5-trisphosphate activates Itpr1/Itpr2/Itpr3.
* Fas/Tnfrsf1a activates Fadd.
* Fadd activates Casp8.
* Casp8 activates Bid and Casp3.
* Dkk2/Dkk1/Dkk4 inhibits Wnt1 group (Wnt1, Wnt2b, Wnt2, Wnt3, Wnt3a, Wnt4, Wnt5a, Wnt5b, Wnt6, Wnt7a, Wnt7b, Wnt8a, Wnt8b, Wnt9b, Wnt9a, Wnt10b, Wnt10a, Wnt11, Wnt16).
* Wnt1 group activates the complex of Lrp5/Lrp6 + Fzd1 group (Fzd1, Fzd7, Fzd2, Fzd3, Fzd4, Fzd8, Fzd5, Fzd6, Fzd10, Fzd9).
* The complex of Lrp5/Lrp6 + Fzd1 group activates Dvl3/Dvl2/Dvl1.
* Dvl3/Dvl2/Dvl1 inhibits Gsk3b.
* Gsk3b activates Mapt by phosphorylation.
* Gsk3b inhibits Ctnnb1 by phosphorylation.
* Mapt inhibits Tubal3 group (Tubal3, Tuba8, 110547396 [TUBA], 110547423 [TUBA], 110566956 [TUBA], 110548597 [TUBA], 132654295 [TUBA], 132655748 [TUBA]) and Tubb group (Tubb, Tubb6, Tubb3, Tubb1, Tubb4a, Tubb4b, Tubb2a, 110540284 [TUBB]).
* Ager activates Nox1/Cybb/Nox4 and Hras group (Hras, Kras, Nras, 110544642 [NRAS]).
* Hras group activates Araf/Braf/Raf1.
* Araf/Braf/Raf1 activates Map2k1/Map2k2 by phosphorylation.
* Map2k1/Map2k2 activates Mapk1/Mapk3 by phosphorylation.
* Nox1/Cybb/Nox4 activates Superoxide.
* Superoxide activates Rela/Nfkb1.
* Rela/Nfkb1 induces expression of Nos2, Ptgs2, Tnf, Il6, Il1a/Il1b and Csf1.
* Calcium cation activates Ppp3ca group (Ppp3ca, Ppp3cb, Ppp3cc, Ppp3r1, Ppp3r2), Nos1, Capn1/Capn2 and Calm1 group (Calm1, Calm2, Calm3, Calml4, Calml3, 110560702 [CALM]).
* Calcium cation indirectly activates Mapk1/Mapk3.
* Mapk1/Mapk3 activates Casp3.
* Calm1 group activates Ppp3ca group.
* Ppp3ca group activates Bad by dephosphorylation.
* Ppp3ca group activates Gsk3b.
* Gsk3b activates Araf/Braf/Raf1 and Map2k1/Map2k2 by phosphorylation.
* Nos1 activates Nitric oxide.
* Capn1/Capn2 activates Cdk5r1.
* Psen1/Psen2 activates Ryr3 and Itpr1/Itpr2/Itpr3.
* Psen1/Psen2 inhibits Eif2ak3 and Ern1.
* Psen1/Psen2 indirectly inhibits Atf6.
* Eif2ak3 activates Eif2s1.
* Eif2s1 activates Atf4.
* Atf4 induces expression of Ddit3.
* Ern1 activates Xbp1.
* Ern1 binds Traf2.
* Traf2 activates Map3k5.
* Map3k5 activates Map2k7 by phosphorylation.
* Map2k7 activates Mapk8/Mapk9/Mapk10 by phosphorylation.
* Atf6 induces expression of Xbp1 and Ddit3.
* Amyloid beta protein 40/Amyloid beta protein 42 inhibits the complex of Psma6 group (Psma6, Psma2, Psma4, Psma7, Psma8, Psma5, Psma1, Psma3, Psmb6, Psmb7, Psmb3, Psmb2, Psmb5, Psmb1, Psmb4, 110564795 [PSMA2], 110550164 [PSMB3]) + Psmc2 group (Psmc2, Psmc1, Psmc4, Psmc6, Psmc3, Psmc5, Psmd2, Psmd1, Psmd3, Psmd9, Psmd12, Psmd11, Psmd6, Psmd7, Psmd13, Psmd4, Psmd14, Psmd8, Adrm1, Sem1).
* 110552937 [CASP12] activates Casp3.
* Zinc cation activates Gsk3b.
* Amyloid beta protein 40/Amyloid beta protein 42 activates Map3k5.
* Fe2+ activates Cdk5.
* Cdk5 activates Gsk3b.
* Cdk5 activates Mapt by phosphorylation.
* Cdk5r1 activates Mapt by phosphorylation.
* Casp3 activates Mapt.
* Casp7 activates Mapt.
* Psen1 activates Gsk3b.
* Gsk3b inhibits Kif5b group (Kif5b, Kif5c, Kif5a, Klc4, Klc2, Klc3, Klc1) by phosphorylation.
* [Protein]-N(epsilon)-(carboxymethyl)lysine/[Protein]-N(epsilon)-(carboxyethyl)lysine/[Protein]-pyrraline activates Ager.
* Ambra1 activates Becn1/Becn2 by phosphorylation.
* Tnf activates Tnfrsf1a.
* Mapk8/Mapk9/Mapk10 inhibits Irs1 group (Irs1, Irs2, Irs4, 110556773 [IRS3]) by phosphorylation.
* Irs1 group activates Pik3cd group (Pik3cd, Pik3ca, Pik3cb, Pik3r1, Pik3r2, Pik3r3).
* Pik3cd group activates Phosphatidylinositol-3,4,5-trisphosphate.
* Phosphatidylinositol-3,4,5-trisphosphate activates Akt2/Akt1/Akt3.
* Chuk group (Chuk, Ikbkb, Ikbkg, 110544653 [IKBKA]) inhibits Irs1 group by phosphorylation.
* Mtor inhibits the complex of Ulk1/Ulk2 + Atg13 + Rb1cc1 + Atg101 by phosphorylation.
* The complex of Becn1/Becn2 + Pik3r4 + Pik3c3 + Atg14 + Nrbf2 activates 1-Phosphatidyl-1D-myo-inositol 3-phosphate.
* 1-Phosphatidyl-1D-myo-inositol 3-phosphate activates Wipi2/Wipi1.
* Atg2b/Atg2a binds Wipi2/Wipi1.

[Genes]
* Adam10 (110561143): disintegrin and metalloproteinase domain-containing protein 10 [K06704; EC 3.4.24.81]
* Adam17 (110564190): disintegrin and metalloproteinase domain-containing protein 17 isoform X1 [K06059; EC 3.4.24.86]
* App (110561809): amyloid-beta precursor protein isoform X1 [K04520]
* Nae1 (110559741): NEDD8-activating enzyme E1 regulatory subunit isoform X1 [K04532]
* Apbb1 (110559575): amyloid beta precursor protein binding family B member 1 isoform X1 [K04529]
* Gapdh (110548566): glyceraldehyde-3-phosphate dehydrogenase [K00134; EC 1.2.1.12]
* 110550214: glyceraldehyde-3-phosphate dehydrogenase-like [K00134; EC 1.2.1.12]
* 110556344: glyceraldehyde-3-phosphate dehydrogenase-like [K00134; EC 1.2.1.12]
* Bace1 (110550109): beta-secretase 1 [K04521; EC 3.4.23.46]
* Bace2 (110553487): beta-secretase 2 [K07747; EC 3.4.23.45]
* Rtn3 (110551599): reticulon-3 isoform X2 [K20723]
* Rtn4 (110557353): reticulon-4 isoform X1 [K20720]
* Psenen (110550973): gamma-secretase subunit PEN-2 [K06170]
* 110563098: presenilin enhancer 2 [K06170]
* Psen1 (110558609): presenilin-1 [K04505; EC 3.4.23.-]
* Psen2 (110559485): presenilin-2 isoform X1 [K04522; EC 3.4.23.-]
* Ncstn (110556702): nicastrin isoform X1 [K06171]
* Aph1b (110549294): gamma-secretase subunit APH-1B isoform X1 [K06172]
* Aph1a (110556660): gamma-secretase subunit APH-1A [K06172]
* Ide (110545280): insulin-degrading enzyme isoform X1 [K01408; EC 3.4.24.56]
* Mme (110553985): neprilysin [K01389; EC 3.4.24.11]
* Mapt (110545637): microtubule-associated protein tau isoform X11 [K04380]
* ND1 (18129817): NADH dehydrogenase subunit 1 [K03878; EC 7.1.1.2]
* ND2 (18129806): NADH dehydrogenase subunit 2 [K03879; EC 7.1.1.2]
* ND3 (18129811): NADH dehydrogenase subunit 3 [K03880; EC 7.1.1.2]
* ND4 (18129813): NADH dehydrogenase subunit 4 [K03881; EC 7.1.1.2]
* ND4L (18129812): NADH dehydrogenase subunit 4L [K03882; EC 7.1.1.2]
* ND5 (18129814): NADH dehydrogenase subunit 5 [K03883; EC 7.1.1.2]
* ND6 (18129815): NADH dehydrogenase subunit 6 [K03884; EC 7.1.1.2]
* Ndufv1 (110547204): NADH dehydrogenase [ubiquinone] flavoprotein 1, mitochondrial [K03942; EC 7.1.1.2]
* Ndufv2 (110544152): NADH dehydrogenase [ubiquinone] flavoprotein 2, mitochondrial isoform X1 [K03943; EC 7.1.1.2]
* 110554348: NADH dehydrogenase (ubiquinone) flavoprotein 3 [K03944]
* Ndufv3 (110553314): NADH dehydrogenase [ubiquinone] flavoprotein 3, mitochondrial isoform X2 [K03944]
* Ndufa1 (110563820): NADH dehydrogenase [ubiquinone] 1 alpha subcomplex subunit 1 [K03945]
* 110548267: NADH dehydrogenase (ubiquinone) 1 alpha subcomplex subunit 1 [K03945]
* 110560771: NADH dehydrogenase (ubiquinone) 1 alpha subcomplex subunit 1 [K03945]
* Ndufa2 (110557374): NADH dehydrogenase [ubiquinone] 1 alpha subcomplex subunit 2 [K03946]
* Ndufa3 (110556000): NADH dehydrogenase [ubiquinone] 1 alpha subcomplex subunit 3 [K03947]
* 110566751: NADH dehydrogenase (ubiquinone) 1 alpha subcomplex subunit 3 [K03947]
* 132649951: NADH dehydrogenase (ubiquinone) 1 alpha subcomplex subunit 3 [K03947]
* Coxfa4 (110565792): cytochrome c oxidase subunit NDUFA4 [K03948]
* Coxfa4l2 (110561559): NADH dehydrogenase [ubiquinone] 1 alpha subcomplex subunit 4-like 2 [K03948]
* Ndufa5 (110549558): NADH dehydrogenase [ubiquinone] 1 alpha subcomplex subunit 5 [K03949]
* 110542118: NADH dehydrogenase (ubiquinone) 1 alpha subcomplex subunit 5 [K03949]
* Ndufa6 (110554107): NADH dehydrogenase [ubiquinone] 1 alpha subcomplex subunit 6 [K03950]
* Ndufa7 (110558125): NADH dehydrogenase [ubiquinone] 1 alpha subcomplex subunit 7 isoform X1 [K03951]
* Ndufa8 (110541122): NADH dehydrogenase [ubiquinone] 1 alpha subcomplex subunit 8 [K03952]
* Ndufa9 (110545555): NADH dehydrogenase [ubiquinone] 1 alpha subcomplex subunit 9, mitochondrial [K03953]
* Ndufa10 (110545748): NADH dehydrogenase [ubiquinone] 1 alpha subcomplex subunit 10, mitochondrial [K03954]
* Ndufab1 (110550637): acyl carrier protein, mitochondrial [K03955]
* 110554838: NADH dehydrogenase (ubiquinone) 1 alpha/beta subcomplex 1, acyl-carrier protein [K03955]
* Ndufa11 (110546256): NADH dehydrogenase [ubiquinone] 1 alpha subcomplex subunit 11 [K03956]
* Ndufa12 (110554924): NADH dehydrogenase [ubiquinone] 1 alpha subcomplex subunit 12 [K11352]
* Ndufa13 (110549185): NADH dehydrogenase [ubiquinone] 1 alpha subcomplex subunit 13 [K11353]
* Ndufb1 (110556444): NADH dehydrogenase [ubiquinone] 1 beta subcomplex subunit 1 isoform X1 [K03957]
* 132646281: NADH dehydrogenase (ubiquinone) 1 beta subcomplex subunit 1 [K03957]
* 132646755: NADH dehydrogenase (ubiquinone) 1 beta subcomplex subunit 1 [K03957]
* 132652734: NADH dehydrogenase (ubiquinone) 1 beta subcomplex subunit 1 [K03957]
* Ndufb2 (110545792): NADH dehydrogenase [ubiquinone] 1 beta subcomplex subunit 2, mitochondrial [K03958]
* Ndufb3 (110557661): NADH dehydrogenase [ubiquinone] 1 beta subcomplex subunit 3 [K03959]
* Ndufb4 (110565338): NADH dehydrogenase [ubiquinone] 1 beta subcomplex subunit 4 [K03960]
* Ndufb5 (110556258): NADH dehydrogenase [ubiquinone] 1 beta subcomplex subunit 5, mitochondrial [K03961]
* Ndufb6 (110561664): NADH dehydrogenase [ubiquinone] 1 beta subcomplex subunit 6 [K03962]
* Ndufb7 (110545805): NADH dehydrogenase [ubiquinone] 1 beta subcomplex subunit 7 [K03963]
* Ndufb8 (110556042): NADH dehydrogenase [ubiquinone] 1 beta subcomplex subunit 8, mitochondrial isoform X1 [K03964]
* Ndufb9 (110552437): NADH dehydrogenase [ubiquinone] 1 beta subcomplex subunit 9 isoform X1 [K03965]
* Ndufb10 (110553035): NADH dehydrogenase [ubiquinone] 1 beta subcomplex subunit 10 [K03966]
* Ndufb11 (110539398): NADH dehydrogenase [ubiquinone] 1 beta subcomplex subunit 11, mitochondrial [K11351]
* Ndufs1 (110555344): NADH-ubiquinone oxidoreductase 75 kDa subunit, mitochondrial [K03934; EC 7.1.1.2]
* Ndufs2 (110554424): NADH dehydrogenase [ubiquinone] iron-sulfur protein 2, mitochondrial isoform X2 [K03935; EC 7.1.1.2]
* Ndufs3 (110550736): NADH dehydrogenase [ubiquinone] iron-sulfur protein 3, mitochondrial [K03936; EC 7.1.1.2]
* Ndufs4 (110565491): NADH dehydrogenase [ubiquinone] iron-sulfur protein 4, mitochondrial [K03937]
* Ndufs5 (110563867): NADH dehydrogenase [ubiquinone] iron-sulfur protein 5 [K03938]
* Ndufs6 (110545374): NADH dehydrogenase [ubiquinone] iron-sulfur protein 6, mitochondrial isoform X1 [K03939]
* 110559628: NADH dehydrogenase (ubiquinone) Fe-S protein 6 [K03939]
* Ndufs7 (110551378): NADH dehydrogenase [ubiquinone] iron-sulfur protein 7, mitochondrial isoform X2 [K03940; EC 7.1.1.2]
* Ndufs8 (110547122): NADH dehydrogenase [ubiquinone] iron-sulfur protein 8, mitochondrial [K03941; EC 7.1.1.2]
* Ndufc1 (110545137): NADH dehydrogenase [ubiquinone] 1 subunit C1, mitochondrial [K03967]
* Ndufc2 (110547304): NADH dehydrogenase [ubiquinone] 1 subunit C2 [K03968]
* Sdha (110545371): succinate dehydrogenase [ubiquinone] flavoprotein subunit, mitochondrial [K00234; EC 1.3.5.1]
* Sdhb (110542105): succinate dehydrogenase [ubiquinone] iron-sulfur subunit, mitochondrial [K00235; EC 1.3.5.1]
* 110565511: succinate dehydrogenase [ubiquinone] iron-sulfur subunit, mitochondrial [K00235; EC 1.3.5.1]
* Sdhc (110554447): succinate dehydrogenase cytochrome b560 subunit, mitochondrial [K00236]
* Sdhd (110562010): succinate dehydrogenase [ubiquinone] cytochrome b small subunit, mitochondrial [K00237]
* 110558163: cytochrome b-c1 complex subunit Rieske, mitochondrial [K00411; EC 7.1.1.8]
* CYTB (18129816): cytochrome b [K00412]
* 110562123: ubiquinol-cytochrome c reductase cytochrome c1 subunit [K00413]
* 110565565: cytochrome b-c1 complex subunit 1, mitochondrial [K00414]
* 110547840: cytochrome b-c1 complex subunit 2, mitochondrial [K00415]
* 110563073: ubiquinol-cytochrome c reductase subunit 6 [K00416]
* 110541587: ubiquinol-cytochrome c reductase subunit 7 [K00417]
* 110566245: ubiquinol-cytochrome c reductase subunit 7 [K00417]
* 110548775: ubiquinol-cytochrome c reductase subunit 8 [K00418]
* 110561759: ubiquinol-cytochrome c reductase subunit 8 [K00418]
* 110546118: ubiquinol-cytochrome c reductase subunit 9 [K00419]
* 110551313: ubiquinol-cytochrome c reductase subunit 10 [K00420]
* 132652984: ubiquinol-cytochrome c reductase subunit 10 [K00420]
* COX3 (18129810): cytochrome c oxidase subunit III [K02262]
* COX1 (18129805): cytochrome c oxidase subunit I [K02256; EC 7.1.1.9]
* COX2 (18129807): cytochrome c oxidase subunit II [K02261]
* 110551144: cytochrome c oxidase subunit 4 [K02263]
* 110550097: cytochrome c oxidase subunit 4 [K02263]
* 110558544: cytochrome c oxidase subunit 5a [K02264]
* 110545438: cytochrome c oxidase subunit 5b [K02265]
* 110544616: cytochrome c oxidase subunit 5b [K02265]
* 110553739: cytochrome c oxidase subunit 6a [K02266]
* 110551006: cytochrome c oxidase subunit 6b [K02267]
* 110561068: cytochrome c oxidase subunit 6b [K02267]
* 110549789: cytochrome c oxidase subunit 6c [K02268]
* 110563852: cytochrome c oxidase subunit 6c [K02268]
* 110551767: cytochrome c oxidase subunit 7a [K02270]
* Cox7a2l (110555467): cytochrome c oxidase subunit 7a [K02270]
* 110562708: cytochrome c oxidase subunit 7a [K02270]
* 110541909: cytochrome c oxidase subunit 7b [K02271]
* 110541746: cytochrome c oxidase subunit 7b [K02271]
* 110565114: cytochrome c oxidase subunit 7b [K02271]
* 132647959: cytochrome c oxidase subunit 7b [K02271]
* 110543482: cytochrome c oxidase subunit 7b [K02271]
* 110540133: cytochrome c oxidase subunit 7c [K02272]
* 110553885: cytochrome c oxidase subunit 8 [K02273]
* 110546301: cytochrome c oxidase subunit 8 [K02273]
* 110551609: cytochrome c oxidase subunit 8 [K02273]
* 110562020: cytochrome c oxidase subunit 8 [K02273]
* Atp5f1a (110553531): ATP synthase subunit alpha, mitochondrial [K02132]
* Atp5f1b (110548986): ATP synthase subunit beta, mitochondrial [K02133; EC 7.1.2.2]
* Atp5f1c (110545613): ATP synthase subunit gamma, mitochondrial isoform X1 [K02136]
* Atp5f1d (110551379): ATP synthase subunit delta, mitochondrial [K02134]
* Atp5f1e (110556817): ATP synthase subunit epsilon, mitochondrial [K02135]
* ATP6 (18129809): ATP synthase F0 subunit 6 [K02126]
* Atp5pb (110562102): ATP synthase F(0) complex subunit B1, mitochondrial [K02127]
* Atp5mc3 (110556580): ATP synthase F(0) complex subunit C3, mitochondrial [K02128]
* Atp5mc1 (110553412): ATP synthase F(0) complex subunit C1, mitochondrial [K02128]
* Atp5mc2 (110552332): ATP synthase F(0) complex subunit C2, mitochondrial [K02128]
* 110539874: F-type H+-transporting ATPase subunit c [K02128]
* 110559331: F-type H+-transporting ATPase subunit c [K02128]
* Atp5pd (110547691): ATP synthase subunit d, mitochondrial [K02138]
* Atp5po (110542169): ATP synthase subunit O, mitochondrial [K02137]
* Atp5pf (110565199): ATP synthase-coupling factor 6, mitochondrial [K02131]
* ATP8 (18129808): ATP synthase F0 subunit 8 [K02125]
* Hsd17b10 (110540816): 3-hydroxyacyl-CoA dehydrogenase type-2 [K08683; EC 1.1.1.35, 1.1.1.178]
* Ppid (110558600): peptidyl-prolyl cis-trans isomerase D isoform X1 [K05864; EC 5.2.1.8]
* Vdac1 (110549632): voltage-dependent anion-selective channel protein 1 [K05862]
* Vdac2 (110548867): voltage-dependent anion-selective channel protein 2 [K15040]
* Vdac3 (110556618): voltage-dependent anion-selective channel protein 3 [K15041]
* Slc25a4 (110556812): ADP/ATP translocase 1 [K05863]
* Slc25a5 (110566446): ADP/ATP translocase 2 [K05863]
* Slc25a31 (110566972): ADP/ATP translocase 4 [K05863]
* Ppif (110565488): peptidyl-prolyl cis-trans isomerase F, mitochondrial isoform X2 [K09565; EC 5.2.1.8]
* Lpl (110541256): lipoprotein lipase [K01059; EC 3.1.1.34]
* Apoe (110551536): apolipoprotein E [K04524]
* Lrp1 (110561566): prolow-density lipoprotein receptor-related protein 1 [K04550]
* Fas (110561521): tumor necrosis factor receptor superfamily member 6 isoform X1 [K04390]
* Tnfrsf1a (110548604): tumor necrosis factor receptor superfamily member 1A [K03158]
* Fadd (110546885): FAS-associated death domain protein [K02373]
* Casp8 (110557662): caspase-8 isoform X1 [K04398; EC 3.4.22.61]
* Bid (110546065): BH3-interacting domain death agonist isoform X2 [K04726]
* Calm1 (110561484): calmodulin-1 [K02183]
* Calm2 (110562918): calmodulin-2 [K02183]
* Calm3 (110552646): calmodulin-3 [K02183]
* Calml4 (110550527): calmodulin-like protein 4 isoform X1 [K02183]
* Calml3 (110560701): calmodulin-like protein 3 [K02183]
* 110560702: calmodulin-4-like [K02183]
* Ppp3ca (110555973): protein phosphatase 3 catalytic subunit alpha isoform X1 [K04348; EC 3.1.3.16]
* Ppp3cb (110551992): serine/threonine-protein phosphatase 2B catalytic subunit beta isoform isoform X4 [K04348; EC 3.1.3.16]
* Ppp3cc (110551668): serine/threonine-protein phosphatase 2B catalytic subunit gamma isoform isoform X2 [K04348; EC 3.1.3.16]
* Ppp3r1 (110558957): calcineurin subunit B type 1 [K06268]
* Ppp3r2 (110561325): calcineurin subunit B type 2 [K06268]
* Bad (110551603): bcl2-associated agonist of cell death isoform X1 [K02158]
* 110545164: cytochrome c [K08738]
* 110555979: cytochrome c [K08738]
* 110563439: cytochrome c [K08738]
* 110559601: cytochrome c [K08738]
* 110549868: cytochrome c [K08738]
* 110552819: cytochrome c [K08738]
* Apaf1 (110541243): apoptotic protease-activating factor 1 isoform X1 [K02084]
* Casp9 (110545060): caspase-9 isoform X1 [K04399; EC 3.4.22.62]
* Casp3 (132653623): caspase-3 isoform X1 [K02187; EC 3.4.22.56]
* Chrm1 (110557477): muscarinic acetylcholine receptor M1 [K04129]
* Chrm3 (110551449): muscarinic acetylcholine receptor M3 [K04131]
* Chrm5 (110555487): muscarinic acetylcholine receptor M5 [K04133]
* Grm5 (110539846): metabotropic glutamate receptor 5 isoform X1 [K04604]
* Gnaq (110562511): guanine nucleotide-binding protein G(q) subunit alpha [K04634]
* 110563159: 1-phosphatidylinositol 4,5-bisphosphate phosphodiesterase beta-4 isoform X1 [K05858; EC 3.1.4.11]
* Plcb1 (110555720): 1-phosphatidylinositol 4,5-bisphosphate phosphodiesterase beta-1 isoform X1 [K05858; EC 3.1.4.11]
* Plcb3 (110551595): 1-phosphatidylinositol 4,5-bisphosphate phosphodiesterase beta-3 [K05858; EC 3.1.4.11]
* Plcb2 (110550598): 1-phosphatidylinositol 4,5-bisphosphate phosphodiesterase beta-2 isoform X1 [K05858; EC 3.1.4.11]
* Grin1 (110556997): glutamate receptor ionotropic, NMDA 1 isoform X1 [K05208]
* Grin2a (110561693): glutamate receptor ionotropic, NMDA 2A [K05209]
* Grin2c (110547611): glutamate receptor ionotropic, NMDA 2C isoform X1 [K05211]
* Grin2d (110550476): glutamate receptor ionotropic, NMDA 2D isoform X1 [K05212]
* Cacna1c (110541273): voltage-dependent L-type calcium channel subunit alpha-1C isoform X1 [K04850]
* Cacna1d (110547567): voltage-dependent L-type calcium channel subunit alpha-1D isoform X1 [K04851]
* Cacna1f (110561910): voltage-dependent L-type calcium channel subunit alpha-1F isoform X1 [K04853]
* Cacna1s (110548425): LOW QUALITY PROTEIN: voltage-dependent L-type calcium channel subunit alpha-1S [K04857]
* 110561495: nicotinic acetylcholine receptor alpha-7 [K04809]
* Mcu (110557989): calcium uniporter protein, mitochondrial isoform X1 [K20858]
* Mapk1 (110553796): mitogen-activated protein kinase 1 isoform X2 [K04371; EC 2.7.11.24]
* Mapk3 (110547978): mitogen-activated protein kinase 3 [K04371; EC 2.7.11.24]
* Ryr3 (110555488): ryanodine receptor 3 [K04963]
* Itpr1 (110552142): inositol 1,4,5-trisphosphate receptor type 1 [K04958]
* Itpr2 (110558908): inositol 1,4,5-trisphosphate receptor type 2 isoform X1 [K04959]
* Itpr3 (110543748): inositol 1,4,5-trisphosphate receptor type 3 [K04960]
* Atp2a3 (110559262): sarcoplasmic/endoplasmic reticulum calcium ATPase 3 [K05853; EC 7.2.2.10]
* Atp2a2 (110545322): sarcoplasmic/endoplasmic reticulum calcium ATPase 2 [K05853; EC 7.2.2.10]
* Atp2a1 (110547949): sarcoplasmic/endoplasmic reticulum calcium ATPase 1 isoform X1 [K05853; EC 7.2.2.10]
* Atf6 (110554441): cyclic AMP-dependent transcription factor ATF-6 alpha [K09054]
* Xbp1 (110546119): LOW QUALITY PROTEIN: X-box-binding protein 1 [K09027]
* Ddit3 (110561450): DNA damage-inducible transcript 3 protein [K04452]
* Ern1 (110547039): serine/threonine-protein kinase/endoribonuclease IRE1 [K08852; EC 2.7.11.1, 3.1.26.-]
* Eif2ak3 (110561216): eukaryotic translation initiation factor 2-alpha kinase 3 [K08860; EC 2.7.11.1]
* Traf2 (110557003): TNF receptor-associated factor 2 isoform X1 [K03173; EC 2.3.2.27]
* Map3k5 (110554628): mitogen-activated protein kinase kinase kinase 5 isoform X1 [K04426; EC 2.7.11.25]
* Map2k7 (132650544): LOW QUALITY PROTEIN: dual specificity mitogen-activated protein kinase kinase 7 [K04431; EC 2.7.12.2]
* Mapk8 (110552285): mitogen-activated protein kinase 8 isoform X1 [K04440; EC 2.7.11.24]
* Mapk9 (110557386): mitogen-activated protein kinase 9 isoform X1 [K04440; EC 2.7.11.24]
* Mapk10 (110562875): mitogen-activated protein kinase 10 isoform X1 [K04440; EC 2.7.11.24]
* Eif2s1 (110557056): eukaryotic translation initiation factor 2 subunit 1 [K03237]
* Atf4 (110564629): cyclic AMP-dependent transcription factor ATF-4 [K04374]
* Psma6 (110562402): proteasome subunit alpha type-6 [K02730; EC 3.4.25.1]
* Psma2 (110559462): proteasome subunit alpha type-2 [K02726; EC 3.4.25.1]
* 110564795: proteasome subunit alpha type-2-like [K02726; EC 3.4.25.1]
* Psma4 (110552005): proteasome subunit alpha type-4 [K02728; EC 3.4.25.1]
* Psma7 (110554020): proteasome subunit alpha type-7 [K02731; EC 3.4.25.1]
* Psma8 (110550211): proteasome subunit alpha-type 8 [K02731; EC 3.4.25.1]
* Psma5 (110545536): proteasome subunit alpha type-5 [K02729; EC 3.4.25.1]
* Psma1 (110556049): proteasome subunit alpha type-1 [K02725; EC 3.4.25.1]
* Psma3 (110551820): proteasome subunit alpha type-3 isoform X1 [K02727; EC 3.4.25.1]
* Psmb6 (110557331): proteasome subunit beta type-6 [K02738; EC 3.4.25.1]
* Psmb7 (110546498): proteasome subunit beta type-7 [K02739; EC 3.4.25.1]
* Psmb3 (110554283): proteasome subunit beta type-3 [K02735; EC 3.4.25.1]
* 110550164: proteasome subunit beta type-3-like [K02735; EC 3.4.25.1]
* Psmb2 (110557901): proteasome subunit beta type-2 [K02734; EC 3.4.25.1]
* Psmb5 (110550054): proteasome subunit beta type-5 [K02737; EC 3.4.25.1]
* Psmb1 (110561128): proteasome subunit beta type-1 [K02732; EC 3.4.25.1]
* Psmb4 (110555082): proteasome subunit beta type-4 [K02736; EC 3.4.25.1]
* Psmc2 (110554806): 26S proteasome regulatory subunit 7 [K03061]
* Psmc1 (110560664): 26S proteasome regulatory subunit 4 [K03062]
* Psmc4 (110563272): 26S proteasome regulatory subunit 6B [K03063]
* Psmc6 (110552217): 26S proteasome regulatory subunit 10B [K03064]
* Psmc3 (110550750): 26S proteasome regulatory subunit 6A isoform X1 [K03065]
* Psmc5 (110547029): 26S proteasome regulatory subunit 8 isoform X1 [K03066]
* Psmd2 (110549381): 26S proteasome non-ATPase regulatory subunit 2 [K03028]
* Psmd1 (110556119): 26S proteasome non-ATPase regulatory subunit 1 [K03032]
* Psmd3 (110558494): 26S proteasome non-ATPase regulatory subunit 3 [K03033]
* Psmd9 (110545336): 26S proteasome non-ATPase regulatory subunit 9 [K06693]
* Psmd12 (110550666): 26S proteasome non-ATPase regulatory subunit 12 [K03035]
* Psmd11 (110545092): 26S proteasome non-ATPase regulatory subunit 11 [K03036]
* Psmd6 (110557703): 26S proteasome non-ATPase regulatory subunit 6 [K03037]
* Psmd7 (110546186): 26S proteasome non-ATPase regulatory subunit 7 [K03038]
* Psmd13 (110553898): 26S proteasome non-ATPase regulatory subunit 13 [K03039]
* Psmd4 (110555092): 26S proteasome non-ATPase regulatory subunit 4 isoform X1 [K03029]
* Psmd14 (110539381): 26S proteasome non-ATPase regulatory subunit 14 isoform X1 [K03030]
* Psmd8 (110552552): 26S proteasome non-ATPase regulatory subunit 8 [K03031]
* Adrm1 (110554017): proteasomal ubiquitin receptor ADRM1 [K06691]
* Sem1 (110549271): 26S proteasome complex subunit SEM1 [K10881]
* 110552937: caspase-12-like isoform X1 [K04741; EC 3.4.22.-]
* Nos1 (110551884): nitric oxide synthase 1 [K13240; EC 1.14.13.39]
* Capn1 (110549350): calpain-1 catalytic subunit [K01367; EC 3.4.22.52]
* Capn2 (110546658): calpain-2 catalytic subunit [K03853; EC 3.4.22.53]
* Cdk5r1 (110545105): cyclin-dependent kinase 5 activator 1 [K11716]
* Slc39a1 (110554251): zinc transporter ZIP1 [K14709]
* Slc39a3 (110555585): zinc transporter ZIP3 [K14709]
* Slc39a2 (110557732): zinc transporter ZIP2 isoform X1 [K14709]
* Slc39a4 (110562354): zinc transporter ZIP4 [K14710]
* Slc39a5 (110559402): zinc transporter ZIP5 [K14711]
* Slc39a6 (110555796): zinc transporter ZIP6 [K14712]
* Slc39a7 (110543407): zinc transporter SLC39A7 [K14713]
* Slc39a8 (110562611): metal cation symporter ZIP8 [K14714]
* Slc39a9 (110546597): zinc transporter ZIP9 isoform X1 [K14715]
* Slc39a10 (110563513): zinc transporter ZIP10 [K14716]
* Slc39a11 (110547418): zinc transporter ZIP11 isoform X1 [K14717]
* Slc39a13 (110550753): zinc transporter ZIP13 isoform X1 [K14719]
* Slc39a14 (110551664): metal cation symporter ZIP14 isoform X1 [K14720]
* Slc11a2 (110561547): natural resistance-associated macrophage protein 2 isoform X1 [K21398]
* Cdk5 (110562558): cyclin-dependent kinase 5 [K02090; EC 2.7.11.22]
* Gsk3b (110555390): glycogen synthase kinase-3 beta isoform X4 [K03083; EC 2.7.11.26]
* Casp7 (110545113): caspase-7 isoform X2 [K04397; EC 3.4.22.60]
* Dkk2 (110558936): dickkopf-related protein 2 [K02165]
* Dkk1 (110564557): dickkopf-related protein 1 [K02165]
* Dkk4 (110556610): dickkopf-related protein 4 [K02165]
* Wnt1 (110547435): LOW QUALITY PROTEIN: proto-oncogene Wnt-1 [K03209]
* Wnt2b (110546992): protein Wnt-2b [K00182]
* Wnt2 (110548404): protein Wnt-2 isoform X1 [K00182]
* Wnt3 (110545664): proto-oncogene Wnt-3 [K00312]
* Wnt3a (110552179): protein Wnt-3a [K00312]
* Wnt4 (110545007): protein Wnt-4 [K00408]
* Wnt5a (110560692): protein Wnt-5a isoform X1 [K00444]
* Wnt5b (110562132): protein Wnt-5b [K00444]
* Wnt6 (110566399): protein Wnt-6 [K00445]
* Wnt7a (110549843): protein Wnt-7a [K00572]
* Wnt7b (110545047): protein Wnt-7b isoform X2 [K00572]
* Wnt8a (110551101): protein Wnt-8a isoform X1 [K00714]
* Wnt8b (110556815): protein Wnt-8b [K00714]
* Wnt9b (110545623): protein Wnt-9b [K01064]
* Wnt9a (110566850): protein Wnt-9a [K01064]
* Wnt10b (110547434): protein Wnt-10b [K01357]
* Wnt10a (110566381): protein Wnt-10a [K01357]
* Wnt11 (110562445): protein Wnt-11 isoform X1 [K01384]
* Wnt16 (110559723): protein Wnt-16 [K01558]
* Fzd1 (110557235): frizzled-1 [K02432]
* Fzd7 (110559106): frizzled-7 [K02432]
* Fzd2 (110551883): frizzled-2 [K02235]
* Fzd3 (110559143): frizzled-3 isoform X1 [K02329]
* Fzd4 (110546346): frizzled-4 [K02354]
* Fzd8 (110549754): frizzled-8 [K02375]
* Fzd5 (110551440): frizzled-5 [K02375]
* Fzd6 (110562212): frizzled-6 [K02376]
* Fzd10 (110550159): frizzled-10 [K02842]
* Fzd9 (110564350): frizzled-9 [K02842]
* Lrp5 (110547061): low-density lipoprotein receptor-related protein 5 isoform X1 [K03068]
* Lrp6 (110551009): low-density lipoprotein receptor-related protein 6 isoform X1 [K03068]
* Csnk1e (110564247): casein kinase I isoform X1 [K08960; EC 2.7.11.1]
* Dvl3 (110549383): segment polarity protein dishevelled homolog DVL-3 [K02353]
* Dvl2 (110555096): segment polarity protein dishevelled homolog DVL-2 isoform X1 [K02353]
* Dvl1 (110560090): segment polarity protein dishevelled homolog DVL-1 isoform X1 [K02353]
* 110556643: proto-oncogene FRAT1 [K03069]
* Csnk2a1 (110555818): LOW QUALITY PROTEIN: casein kinase II subunit alpha [K03097; EC 2.7.11.1]
* Csnk2a2 (110551175): casein kinase II subunit alpha' isoform X1 [K03097; EC 2.7.11.1]
* Csnk2b (110560132): casein kinase II subunit beta [K03115]
* Axin1 (110548696): axin-1 isoform X1 [K02157]
* Axin2 (110563522): axin-2 [K04385]
* Apc2 (110551354): adenomatous polyposis coli protein 2 isoform X2 [K02085]
* Apc (110551111): adenomatous polyposis coli protein isoform X1 [K02085]
* Ctnnb1 (110561755): catenin beta-1 [K02105]
* Csnk1a1 (110546689): casein kinase I isoform X1 [K08957; EC 2.7.11.1]
* Kif5b (110541972): kinesin-1 heavy chain [K10396; EC 5.6.1.3]
* Kif5c (110558877): kinesin heavy chain [K10396; EC 5.6.1.3]
* Kif5a (110561398): kinesin heavy chain [K10396; EC 5.6.1.3]
* Klc4 (110550346): kinesin light chain 4 [K10407]
* Klc2 (110556479): kinesin light chain 2 [K10407]
* Klc3 (110551505): kinesin light chain 3 isoform X1 [K10407]
* Klc1 (110560172): kinesin light chain 1 isoform X1 [K10407]
* 110547396: tubulin alpha-1B chain [K07374]
* 110547423: tubulin alpha-1C chain [K07374]
* 110566956: tubulin alpha-4A chain isoform X1 [K07374]
* Tubal3 (110560703): tubulin alpha chain-like 3 isoform X1 [K07374]
* Tuba8 (110546048): tubulin alpha-8 chain [K07374]
* 110548597: tubulin alpha-3 chain [K07374]
* 132654295: tubulin alpha-3 chain [K07374]
* 132655748: tubulin alpha-1A chain [K07374]
* Tubb (110557133): tubulin beta chain [K07375]
* Tubb6 (110540436): tubulin beta-6 chain [K07375]
* Tubb3 (110545240): tubulin beta-3 chain [K07375]
* Tubb1 (110556819): tubulin beta-1 chain isoform X1 [K07375]
* Tubb4a (110546263): tubulin beta-4A chain [K07375]
* Tubb4b (110557020): tubulin beta-4B chain [K07375]
* 110540284: tubulin beta [K07375]
* Tubb2a (110544926): tubulin beta-2A chain [K07375]
* Ager (110565392): advanced glycosylation end product-specific receptor isoform X1 [K19722]
* Hras (110553931): GTPase HRas isoform X1 [K02833]
* Kras (110558913): GTPase KRas isoform X1 [K07827]
* 110544642: GTPase NRas [K07828]
* Nras (110544765): GTPase NRas [K07828]
* Araf (110541705): serine/threonine-protein kinase A-Raf isoform X1 [K08845; EC 2.7.11.1]
* Braf (110545779): serine/threonine-protein kinase B-raf isoform X8 [K04365; EC 2.7.11.1]
* Raf1 (110550814): RAF proto-oncogene serine/threonine-protein kinase isoform X2 [K04366; EC 2.7.11.1]
* Map2k1 (110559000): dual specificity mitogen-activated protein kinase kinase 1 [K04368; EC 2.7.12.2]
* Map2k2 (110555605): dual specificity mitogen-activated protein kinase kinase 2 isoform X1 [K04369; EC 2.7.12.2]
* Nox1 (110543697): NADPH oxidase 1 isoform X1 [K08008]
* Cybb (110565013): cytochrome b-245 heavy chain [K21421; EC 1.-.-.-]
* Nox4 (110564767): NADPH oxidase 4 isoform X1 [K21423; EC 1.6.3.-]
* Rela (110549347): transcription factor p65 isoform X1 [K04735]
* Nfkb1 (110558602): nuclear factor NF-kappa-B p105 subunit isoform X2 [K02580]
* Nos2 (110550157): nitric oxide synthase, inducible isoform X1 [K13241; EC 1.14.13.39]
* Ptgs2 (110553489): prostaglandin G/H synthase 2 [K11987; EC 1.14.99.1]
* Tnf (110560136): LOW QUALITY PROTEIN: tumor necrosis factor [K03156]
* Il6 (110539463): interleukin-6 [K05405]
* Il1a (110551396): interleukin-1 alpha [K04383]
* Il1b (110551400): interleukin-1 beta [K04519]
* Csf1 (110545505): macrophage colony-stimulating factor 1 isoform X1 [K05453]
* Snca (110562566): alpha-synuclein [K04528]
* Chuk (110552966): inhibitor of nuclear factor kappa-B kinase subunit alpha isoform X1 [K04467; EC 2.7.11.10]
* 110544653: LOW QUALITY PROTEIN: inhibitor of nuclear factor kappa-B kinase subunit alpha-like [K04467; EC 2.7.11.10]
* Ikbkb (110556613): inhibitor of nuclear factor kappa-B kinase subunit beta isoform X1 [K07209; EC 2.7.11.10]
* Ikbkg (110562528): NF-kappa-B essential modulator isoform X3 [K07210]
* Ins (110547298): insulin [K04526]
* Irs1 (110547502): insulin receptor substrate 1 isoform X1 [K16172]
* Irs2 (110548880): insulin receptor substrate 2 [K07187]
* 110556773: insulin receptor substrate 1-like [K17445]
* Irs4 (110540163): LOW QUALITY PROTEIN: insulin receptor substrate 4 [K17446]
* Pik3r1 (110553683): phosphatidylinositol 3-kinase regulatory subunit alpha isoform X1 [K02649]
* Pik3r2 (110549145): phosphatidylinositol 3-kinase regulatory subunit beta [K02649]
* Pik3r3 (110563512): phosphatidylinositol 3-kinase regulatory subunit gamma isoform X1 [K02649]
* Pik3cd (110565112): phosphatidylinositol 4,5-bisphosphate 3-kinase catalytic subunit delta isoform isoform X1 [K00922; EC 2.7.1.153]
* Pik3ca (110556252): phosphatidylinositol 4,5-bisphosphate 3-kinase catalytic subunit alpha isoform [K00922; EC 2.7.1.153]
* Pik3cb (110548394): phosphatidylinositol 4,5-bisphosphate 3-kinase catalytic subunit beta isoform isoform X1 [K00922; EC 2.7.1.153]
* Akt2 (110556719): RAC-beta serine/threonine-protein kinase isoform X1 [K04456; EC 2.7.11.1]
* Akt1 (110558966): RAC-alpha serine/threonine-protein kinase [K04456; EC 2.7.11.1]
* Akt3 (110564898): RAC-gamma serine/threonine-protein kinase isoform X1 [K04456; EC 2.7.11.1]
* Mtor (110548161): serine/threonine-protein kinase mTOR [K07203; EC 2.7.11.1]
* Ulk1 (110553155): serine/threonine-protein kinase ULK1 isoform X1 [K21357; EC 2.7.11.1]
* Ulk2 (110549788): serine/threonine-protein kinase ULK2 [K08269; EC 2.7.11.1]
* Atg101 (110559147): autophagy-related protein 101 isoform X2 [K19730]
* Atg13 (110549872): autophagy-related protein 13 isoform X7 [K08331]
* Rb1cc1 (110557748): RB1-inducible coiled-coil protein 1 [K17589]
* Ambra1 (110549887): activating molecule in BECN1-regulated autophagy protein 1 isoform X1 [K17985]
* Becn1 (110550890): beclin-1 [K08334]
* Becn2 (110564121): beclin-2 [K08334]
* Pik3r4 (110550175): phosphoinositide 3-kinase regulatory subunit 4 isoform X1 [K08333; EC 2.7.11.1]
* Atg14 (110556880): beclin 1-associated autophagy-related key regulator [K17889]
* Nrbf2 (110547606): nuclear receptor-binding factor 2 isoform X1 [K21246]
* Pik3c3 (110546919): phosphatidylinositol 3-kinase catalytic subunit type 3 [K00914; EC 2.7.1.137]
* Atg2b (110555930): autophagy-related protein 2 homolog B isoform X1 [K17906]
* Atg2a (110549310): autophagy-related protein 2 homolog A isoform X1 [K17906]
* Wipi2 (110540721): WD repeat domain phosphoinositide-interacting protein 2 isoform X1 [K17908]
* Wipi1 (110560038): WD repeat domain phosphoinositide-interacting protein 1 [K17908]

[Compounds on the reference map, across all species]
Hydrogen peroxide; Zinc cation; Copper; Calcium cation; Nitric oxide; Superoxide; D-myo-Inositol 1,4,5-trisphosphate; Hg; 1-Phosphatidyl-1D-myo-inositol 3-phosphate; Phosphatidylinositol-3,4,5-trisphosphate; Fe2+; Amyloid beta protein 40; Amyloid beta protein 42; Peroxynitrite; Manganese(2+); [Protein]-N(epsilon)-(carboxymethyl)lysine; [Protein]-N(epsilon)-(carboxyethyl)lysine; [Protein]-pyrraline; [Protein]-pentosidine

[Related pathways]
* Oxidative phosphorylation; Proteasome; Calcium signaling pathway; Autophagy - animal; Protein processing in endoplasmic reticulum; Apoptosis; Wnt signaling pathway; Insulin signaling pathway; AGE-RAGE signaling pathway in diabetic complications
